Vesicle trafficking > post-Golgi trafficking > coat protein recruiting > ARF-GTPase activation
Chenopodium quinoa, MapMan bin assignment (PLAZA 5.0)

Identifier: 22.3.2.3
Parent bin: Vesicle trafficking > post-Golgi trafficking > coat protein recruiting
Child terms with annotated genes: Vesicle trafficking > post-Golgi trafficking > coat protein recruiting > ARF-GTPase activation > class I ARF-GAP protein (6); Vesicle trafficking > post-Golgi trafficking > coat protein recruiting > ARF-GTPase activation > class II ARF-GAP protein (8); Vesicle trafficking > post-Golgi trafficking > coat protein recruiting > ARF-GTPase activation > class III ARF-GAP protein (2); Vesicle trafficking > post-Golgi trafficking > coat protein recruiting > ARF-GTPase activation > class IV ARF-GAP protein (2)

Vesicle trafficking > post-Golgi trafficking > coat protein recruiting > ARF-GTPase activation > class I ARF-GAP protein (6):
- LOC110684009 (ADP-ribosylation factor GTPase-activating protein AGD3-like)
- AUR62012871
- AUR62028845
- LOC110702018 (ADP-ribosylation factor GTPase-activating protein AGD4-like)
- LOC110711862 (ADP-ribosylation factor GTPase-activating protein AGD3-like)
- LOC110686869 (ADP-ribosylation factor GTPase-activating protein AGD3-like)

Vesicle trafficking > post-Golgi trafficking > coat protein recruiting > ARF-GTPase activation > class II ARF-GAP protein (8):
- AUR62015604
- AUR62043298
- LOC110693203 (probable ADP-ribosylation factor GTPase-activating protein AGD5)
- LOC110693538 (probable ADP-ribosylation factor GTPase-activating protein AGD5)
- LOC110706815 (probable ADP-ribosylation factor GTPase-activating protein AGD5)
- LOC110716438 (ADP-ribosylation factor GTPase-activating protein AGD7-like)
- LOC110730182 (probable ADP-ribosylation factor GTPase-activating protein AGD8)
- LOC110732544 (probable ADP-ribosylation factor GTPase-activating protein AGD8)

Vesicle trafficking > post-Golgi trafficking > coat protein recruiting > ARF-GTPase activation > class III ARF-GAP protein (2):
LOC110733858, LOC110713109

Vesicle trafficking > post-Golgi trafficking > coat protein recruiting > ARF-GTPase activation > class IV ARF-GAP protein (2):
- AUR62036504
- LOC110700030 (probable ADP-ribosylation factor GTPase-activating protein AGD14)
